Organism: Altericroceibacterium spongiae. Proteins placed by automatic annotation (unreviewed entries).

Sub-pathway: 1-deoxy-D-xylulose 5-phosphate from D-glyceraldehyde 3-phosphate and pyruvate
Step 1 of 1: 1-deoxy-D-xylulose-5-phosphate synthase (EC 2.2.1.7). Genes: dxs (D6851_04430, A0A420EP74)
  D-glyceraldehyde 3-phosphate + pyruvate + H(+) = 1-deoxy-D-xylulose 5-phosphate + CO2 [RHEA:12605]

Pathway: 1-deoxy-D-xylulose 5-phosphate biosynthesis (metabolic intermediate biosynthesis) in Altericroceibacterium spongiae.
